Gut microbiome atlas model msp_1082: Pyrimidine metabolism
Organism: unclassified Clostridiales 1 (metagenomic species pangenome msp_1082)
32 reactions.
The model file names no subsystems; reactions are grouped by the subsystem or pathway that their identifiers have in BiGG, VMH, KEGG or MetaCyc, so a group may be only a fragment of its pathway.

1. Cytidine-5'-monophosphate phosphohydrolase, EC 3.1.3.5, 3.1.3.5
   H2O + CMP -> Phosphate + H+ + Cytidine  (cytosol)

2. ATP:cytidine 5'-phosphotransferase, EC 2.7.1.48
   ATP + Cytidine -> ADP + CMP  (cytosol)

3. UTP:cytidine 5'-phosphotransferase, EC 2.7.1.48
   UTP + Cytidine -> UDP + CMP  (cytosol)

4. GTP:cytidine 5'-phosphotransferase, EC 2.7.1.48
   GTP + Cytidine -> GDP + CMP  (cytosol)

5. ITP:cytidine 5'-phosphotransferase, EC 2.7.1.48
   ITP + Cytidine -> CMP + IDP  (cytosol)

6. Cytidine aminohydrolase, EC 3.5.4.5
   H2O + H+ + Cytidine -> NH3 + Uridine  (cytosol)

7. ATP:uridine 5'-phosphotransferase, EC 2.7.1.48
   ATP + Uridine -> ADP + UMP  (cytosol)

8. ATP:nucleoside-phosphate phosphotransferase, EC 2.7.4.4, 2.7.4.14, 2.7.4.22, 2.7.4.-
   ATP + UMP <-> ADP + UDP  (cytosol)

9. Uridine 5'-monophosphate phosphohydrolase, EC 3.1.3.5, 3.1.3.5
   H2O + UMP -> Phosphate + H+ + Uridine  (cytosol)

10. UTP:uridine 5'-phosphotransferase, EC 2.7.1.48
   UTP + Uridine -> UDP + UMP  (cytosol)

11. GTP:uridine 5'-phosphotransferase, EC 2.7.1.48
   GTP + Uridine -> GDP + UMP  (cytosol)

12. ITP:uridine 5'-phosphotransferase, EC 2.7.1.48
   ITP + Uridine -> IDP + UMP  (cytosol)

13. Uridine:orthophosphate ribosyltransferase, EC 2.4.2.2, 2.4.2.3
   Phosphate + H+ + Uridine <-> Uracil + Ribose 1-phosphate  (cytosol)

14. UMP:pyrophosphate phosphoribosyltransferase, EC 2.4.2.9
   Uracil + PRPP -> PPi + UMP  (cytosol)

15. deoxyuridine:orthophosphate 2-deoxy-D-ribosyltransferase, EC 2.4.2.1, 2.4.2.4, 2.4.2.23, 2.4.2.2
   Phosphate + H+ + Deoxyuridine <-> Uracil + deoxyribose-1-phosphate  (cytosol)

16. Thymidine:orthophosphate deoxyribosyltransferase, EC 2.4.2.4
   Phosphate + H+ + Thymidine <-> Thymine + deoxyribose-1-phosphate  (cytosol)

17. Cytidine:orthophosphate alpha-D-ribosyltransferase, EC 2.4.2.2
   Phosphate + H+ + Cytidine <-> Cytosine + Ribose 1-phosphate  (cytosol)

18. dGTP:uridine 5'-phosphotransferase, EC 2.7.1.48
   dGTP + Uridine -> UMP + dGDP  (cytosol)

19. dUTP:uridine 5'-phosphotransferase, EC 2.7.1.48
   Uridine + dUTP -> UMP + dUDP  (cytosol)

20. ATP:dTMP phosphotransferase, EC 2.7.4.4, 2.7.4.9
   ATP + dUMP <-> ADP + dUDP  (cytosol)

21. dGTP:cytidine 5'-phosphotransferase, EC 2.7.1.48
   dGTP + Cytidine -> CMP + dGDP  (cytosol)

22. dUTP:cytidine 5'-phosphotransferase, EC 2.7.1.48
   dUTP + Cytidine -> CMP + dUDP  (cytosol)

23. ATP:CMP phosphotransferase, EC 2.7.4.14
   ATP + CMP <-> ADP + CDP  (cytosol)

24. UTP:ammonia ligase(ADP-forming), EC 6.3.4.2
   ATP + NH3 + UTP <-> ADP + Phosphate + CTP + 2 H+  (cytosol)

25. UTP:ammonia ligase(ADP-forming), EC 6.3.4.2
   H2O + ATP + L-Glutamine + UTP -> ADP + Phosphate + L-Glutamate + CTP + 2 H+  (cytosol)

26. (S)-Dihydroorotate amidohydrolase, EC 3.5.2.3
   H2O + S-Dihydroorotate <-> H+ + N-Carbamoyl-L-aspartate  (cytosol)

27. ATP:dTMP phosphotransferase, EC 2.7.4.12, 2.7.4.9
   ATP + dTMP <-> ADP + dTDP  (cytosol)

28. Deoxycytidine aminohydrolase, EC 3.5.4.14, 3.5.4.5
   H2O + H+ + Deoxycytidine -> NH3 + Deoxyuridine  (cytosol)

29. ATP:deoxyuridine 5'-phosphotransferase, EC 2.7.1.21
   ATP + Deoxyuridine -> ADP + dUMP  (cytosol)

30. 5'-nucleotidase (dUMP), EC 3.1.3.5, 3.1.3.5
   H2O + dUMP -> Phosphate + H+ + Deoxyuridine  (cytosol)

31. Ribonucleotide reductase: UTP, EC 1.17.4.2
   UTP + trdrd -> H2O + dUTP + trdox  (cytosol)

32. dUTP nucleotidohydrolase, EC 3.6.1.19, 3.6.1.23
   H2O + dUTP -> PPi + dUMP  (cytosol)